One subsystem of YL32 (AGStecher/OMM12-Resource), a genome-scale metabolic model of Enterocloster clostridioformis: 62 reactions and 6 genes.

- ATP + L-Aspartate <=> ADP + 4-Phospho-L-aspartate in the cytosol. ATP:L-aspartate 4-phosphotransferase (EC 2.7.2.4), encoded by QQQ98838_1.
- Phosphate + NADP + L-Aspartate4-semialdehyde <=> H+ + NADPH + 4-Phospho-L-aspartate in the cytosol. L-Aspartate-4-semialdehyde:NADP+ oxidoreductase (phosphorylating) (EC 1.2.1.11), encoded by QQR00516_1.
- CoA + 3-Oxoadipyl-CoA => Acetyl-CoA + Succinyl-CoA in the cytosol. Succinyl-CoA:acetyl-CoA C-acyltransferase (EC 2.3.1.9, 2.3.1.16), encoded by QQQ98115_1.
- Acetyl-CoA + Propionyl-CoA <=> CoA + 2-Methylacetoacetyl-CoA in the cytosol. acetyl-CoA:propanoyl-CoA 2-C-acetyltransferase (EC 2.3.1.9, 2.3.1.16), encoded by QQQ98115_1.
- Acetyl-CoA + Butyryl-CoA <=> CoA + 3-Oxohexanoyl-CoA in the cytosol. butanoyl-CoA:acetyl-CoA C-butanoyltransferase (EC 2.3.1.9, 2.3.1.16), encoded by QQQ98115_1.
- NAD + (S)-Hydroxyhexanoyl-CoA <=> H+ + NADH + 3-Oxohexanoyl-CoA in the cytosol. (S)-Hydroxyhexanoyl-CoA:NAD+ oxidoreductase (EC 1.1.1.35), encoded by QQQ98114_1 or QQR01418_1.
- Acetyl-CoA + Octanoyl-CoA <=> CoA + 3-Oxodecanoyl-CoA in the cytosol. Octanoyl-CoA:acetyl-CoA C-acyltransferase (EC 2.3.1.9, 2.3.1.16), encoded by QQQ98115_1.
- NAD + (S)-Hydroxydecanoyl-CoA <=> H+ + NADH + 3-Oxodecanoyl-CoA in the cytosol. (S)-Hydroxydecanoyl-CoA:NAD+ oxidoreductase (EC 1.1.1.35), encoded by QQQ98114_1 or QQR01418_1.
- Acetyl-CoA + Myristoyl-CoA <=> CoA + 3-Oxopalmitoyl-CoA in the cytosol. myristoyl-CoA:acetylCoA C-myristoyltransferase (EC 2.3.1.9, 2.3.1.16), encoded by QQQ98115_1.
- NAD + (S)-3-Hydroxyhexadecanoyl-CoA <=> H+ + NADH + 3-Oxopalmitoyl-CoA in the cytosol. (S)-3-Hydroxyhexadecanoyl-CoA:NAD+ oxidoreductase (EC 1.1.1.35), encoded by QQQ98114_1 or QQR01418_1.
- Acetyl-CoA + Decanoyl-CoA <=> CoA + 3-Oxododecanoyl-CoA in the cytosol. Decanoyl-CoA:acetyl-CoA C-acyltransferase (EC 2.3.1.9, 2.3.1.16), encoded by QQQ98115_1.
- NAD + (S)-3-Hydroxydodecanoyl-CoA <=> H+ + NADH + 3-Oxododecanoyl-CoA in the cytosol. (S)-3-Hydroxydodecanoyl-CoA:NAD+ oxidoreductase (EC 1.1.1.35), encoded by QQQ98114_1 or QQR01418_1.
- Acetyl-CoA + Hexanoyl-CoA <=> CoA + 3-Oxooctanoyl-CoA in the cytosol. Hexanoyl-CoA:acetyl-CoA C-acyltransferase (EC 2.3.1.9, 2.3.1.16), encoded by QQQ98115_1.
- NAD + (S)-Hydroxyoctanoyl-CoA <=> H+ + NADH + 3-Oxooctanoyl-CoA in the cytosol. (S)-Hydroxyoctanoyl-CoA:NAD+ oxidoreductase (EC 1.1.1.35), encoded by QQQ98114_1 or QQR01418_1.
- CoA + Benzoyl acetyl-CoA <=> H+ + Acetyl-CoA + Benzoyl-CoA in the cytosol. rxn03796 (EC 2.3.1.9, 2.3.1.16), encoded by QQQ98115_1.
- Acetyl-CoA + Acyl-CoA <=> CoA + 3-Oxoacyl-CoA in the cytosol. Acyl-CoA:acetyl-CoA C-acyltransferase (EC 2.3.1.9, 2.3.1.16), encoded by QQQ98115_1.
- NAD + (S)-3-Hydroxyacyl-CoA <=> H+ + NADH + 3-Oxoacyl-CoA in the cytosol. (3S)-3-Hydroxyacyl-CoA:NAD+ oxidoreductase (EC 1.1.1.35), encoded by QQQ98114_1 or QQR01418_1.
- Acetyl-CoA + Lauroyl-CoA <=> CoA + 3-Oxotetradecanoyl-CoA in the cytosol. Lauroyl-CoA:acetyl-CoA C-acyltransferase (EC 2.3.1.9, 2.3.1.16), encoded by QQQ98115_1.
- H+ + NADH + 3-Oxotetradecanoyl-CoA => NAD + (S)-3-Hydroxytetradecanoyl-CoA in the cytosol. (S)-3-Hydroxytetradecanoyl-CoA:NAD+ oxidoreductase (EC 1.1.1.35), encoded by QQQ98114_1 or QQR01418_1.
- (S)-3-Hydroxytetradecanoyl-CoA <=> H2O + (2E)-Tetradecenoyl-CoA in the cytosol. (S)-3-Hydroxytetradecanoyl-CoA hydro-lyase (EC 4.2.1.74), encoded by QQR01419_1.
- Acetyl-CoA + OPC6-CoA <=> CoA + 3-Oxo-OPC8-CoA in the cytosol. rxn07681 (EC 2.3.1.9, 2.3.1.16), encoded by QQQ98115_1.
- NAD + 3-Hydroxy-OPC8-CoA <=> H+ + NADH + 3-Oxo-OPC8-CoA in the cytosol. rxn07680 (EC 1.1.1.35), encoded by QQQ98114_1 or QQR01418_1.
- Acetyl-CoA + OPC4-CoA <=> CoA + 3-Oxo-OPC6-CoA in the cytosol. rxn07685 (EC 2.3.1.9, 2.3.1.16), encoded by QQQ98115_1.
- NAD + 3-Hydroxy-OPC6-CoA <=> H+ + NADH + 3-Oxo-OPC6-CoA in the cytosol. rxn07684 (EC 1.1.1.35), encoded by QQQ98114_1 or QQR01418_1.
- Acetyl-CoA + (+)-7-Isojasmonic acid CoA <=> CoA + 3-Oxo-OPC4-CoA in the cytosol. rxn07689 (EC 2.3.1.9, 2.3.1.16), encoded by QQQ98115_1.
- NAD + 3-Hydroxy-OPC4-CoA <=> H+ + NADH + 3-Oxo-OPC4-CoA in the cytosol. rxn07688 (EC 1.1.1.35), encoded by QQQ98114_1 or QQR01418_1.
- Acetyl-CoA + (4Z,7Z,10Z,13Z,16Z,19Z)-Docosahexaenoyl-CoA <=> CoA + (6Z,9Z,12Z,15Z,18Z,21Z)-3-Oxotetracosahexa-6,9,12,15,18,21-enoyl-CoA in the cytosol. rxn07727 (EC 2.3.1.9, 2.3.1.16), encoded by QQQ98115_1.
- Acetyl-CoA + (4Z,7Z,10Z,13Z,16Z)-Docosapentaenoyl-CoA <=> CoA + (6Z,9Z,12Z,15Z,18Z)-3-Oxotetracosapenta-6,9,12,15,18-enoyl-CoA in the cytosol. rxn07743 (EC 2.3.1.9, 2.3.1.16), encoded by QQQ98115_1.
- CoA + 7-Methyl-3-oxo-6-octenoyl-CoA <=> Acetyl-CoA + 5-Methylhex-4-enoyl-CoA in the cytosol. 7-methyl-3-oxo-6-octenoyl-CoA:acetyl-CoA C-acyltransferase (EC 2.3.1.9, 2.3.1.16), encoded by QQQ98115_1.
- CoA + 5-Methyl-3-oxo-4-hexenoyl-CoA <=> H+ + Acetyl-CoA + Dimethylacryloyl-CoA in the cytosol. 3-methylcrotonyl-CoA:acetyl-CoA C-acyltransferase (EC 2.3.1.9, 2.3.1.16), encoded by QQQ98115_1.
- 3-Hydroxyisovaleryl-CoA <=> H2O + H+ + Dimethylacryloyl-CoA in the cytosol. 3-Hydroxyisopentyl-CoA hydro-lyase (EC 4.2.1.17), encoded by QQR01419_1.
- NAD + (S)-3-Hydroxybutyryl-CoA <=> H+ + NADH + Acetoacetyl-CoA in the cytosol. (S)-3-Hydroxybutanoyl-CoA:NAD+ oxidoreductase (EC 1.1.1.35), encoded by QQQ98114_1 or QQR01418_1.
- 3-Hydroxypropanoyl-CoA <=> H2O + Acrylyl-CoA in the cytosol. 3-Hydroxypropionyl-CoA hydro-lyase (EC 4.2.1.116), encoded by QQR01419_1.
- (S)-3-Hydroxydodecanoyl-CoA <=> H2O + (2E)-Dodecenoyl-CoA in the cytosol. (S)-3-Hydroxydodecanoyl-CoA hydro-lyase (EC 4.2.1.74), encoded by QQR01419_1.
- 2-methyl-3-hydroxy-butyryl-CoA <=> H2O + Tiglyl-CoA in the cytosol. (2S,3S)-3-Hydroxy-2-methylbutanoyl-CoA hydro-liase (EC 4.2.1.17), encoded by QQR01419_1.
- H2O + H+ + Tiglyl-CoA <=> 3-Hydroxy-2-methyl-butyryl-CoA in the cytosol. Enoyl-CoA-hydratase-1 (EC 4.2.1.17), encoded by QQR01419_1.
- H2O + Methacrylyl-CoA <=> (S)-3-Hydroxyisobutyryl-CoA in the cytosol. (S)-3-Hydroxyisobutyryl-CoA hydro-lyase (EC 4.2.1.17), encoded by QQR01419_1.
- (S)-3-Hydroxyhexadecanoyl-CoA <=> H2O + (2E)-Hexadecenoyl-CoA in the cytosol. (S)-3-Hydroxyhexadecanoyl-CoA hydro-lyase (EC 4.2.1.74), encoded by QQR01419_1.
- (S)-Hydroxydecanoyl-CoA <=> H2O + (2E)-Decenoyl-CoA in the cytosol. (S)-Hydroxydecanoyl-CoA hydro-lyase (EC 4.2.1.74), encoded by QQR01419_1.
- (S)-Hydroxyoctanoyl-CoA <=> H2O + (2E)-Octenoyl-CoA in the cytosol. (S)-Hydroxyoctanoyl-CoA hydro-lyase (EC 4.2.1.74), encoded by QQR01419_1.
- (S)-Hydroxyhexanoyl-CoA <=> H2O + (2E)-Hexenoyl-CoA in the cytosol. (S)-Hydroxyhexanoyl-CoA hydro-lyase (EC 4.2.1.74), encoded by QQR01419_1.
- NAD + 3alpha,7alpha,24-Trihydroxy-5beta-cholestanoyl-CoA <=> H+ + NADH + 3alpha,7alpha-Dihydroxy-5beta-24-oxocholestanoyl-CoA in the cytosol. 3alpha,7alpha,24-trihydroxy-5beta-cholestanoyl-CoA:NAD+ oxidoreductase (EC 1.1.1.35), encoded by QQQ98114_1 or QQR01418_1.
- CoA + 3alpha,7alpha-Dihydroxy-5beta-24-oxocholestanoyl-CoA => Propionyl-CoA + Chenodeoxyglycocholoyl-CoA in the cytosol. acetyl-CoA C-acyltransferase, putative / 3-ketoacyl-CoA thiolase, putative (EC 2.3.1.9, 2.3.1.16), encoded by QQQ98115_1.
- NAD + 3alpha,7alpha,12alpha,24-Tetrahydroxy-5beta-cholestanoyl-CoA <=> H+ + NADH + 3alpha,7alpha,12alpha-Trihydroxy-5beta-24-oxocholestanoyl-CoA in the cytosol. 3alpha,7alpha,12alpha,24-tetrahydroxy-5beta-cholestanoyl-CoA:NAD+ oxidoreductase (EC 1.1.1.35), encoded by QQQ98114_1 or QQR01418_1.
- NAD + (24R,25R)-3alpha,7alpha,12alpha,24-Tetrahydroxy-5beta-cholestan-26- oyl-CoA <=> H+ + NADH + 3alpha,7alpha,12alpha-Trihydroxy-5beta-24-oxocholestanoyl-CoA in the cytosol. 3alpha,7alpha,12alpha,24-tetrahydroxy-5beta-cholestanoyl-CoA:NAD+ oxidoreductase (EC 1.1.1.35), encoded by QQQ98114_1 or QQR01418_1.
- NAD + (Hydroxymethylphenyl)succinyl-CoA <=> H+ + NADH + Benzoylsuccinyl-CoA in the cytosol. (3S)-3-Hydroxyacyl-CoA:NAD+ oxidoreductase (EC 1.1.1.35), encoded by QQQ98114_1 or QQR01418_1.
- H2O + cis-2-Methyl-5-isopropylhexa-2,5-dienoyl-CoA <=> 3-Hydroxy-2,6-dimethyl-5-methylene-heptanoyl-CoA in the cytosol. cis-2-Methyl-5-isopropylhexa-2,5-dienoyl-CoA hydro-lyase (EC 4.2.1.17), encoded by QQR01419_1.
- H2O + trans-2-Methyl-5-isopropylhexa-2,5-dienoyl-CoA <=> 3-Hydroxy-2,6-dimethyl-5-methylene-heptanoyl-CoA in the cytosol. trans-2-Methyl-5-isopropylhexa-2,5-dienoyl-CoA hydro-lyase (EC 4.2.1.17), encoded by QQR01419_1.
- H+ + NADH + 3-Oxoadipyl-CoA => NAD + (3S)-3-Hydroxyadipyl-CoA in the cytosol. (S)-3-hydroxyacyl-CoA:NAD+ oxidoreductase (EC 1.1.1.35), encoded by QQQ98114_1 or QQR01418_1.
- H2O + 5-Carboxy-2-pentenoyl-CoA <=> H+ + (3S)-3-Hydroxyadipyl-CoA in the cytosol. (3S)-3-hydroxyacyl-CoA hydro-lyase (EC 4.2.1.17), encoded by QQR01419_1.
- (S)-3-Hydroxyacyl-CoA <=> H2O + trans-2-Enoyl-CoA in the cytosol. (3S)-3-Hydroxyacyl-CoA hydro-lyase (EC 4.2.1.74), encoded by QQR01419_1.
- (R)-3-Hydroxyacyl-CoA <=> H2O + cis-2,3-Dehydroacyl-CoA in the cytosol. (3R)-3-Hydroxyacyl-CoA hydro-lyase (EC 4.2.1.17), encoded by QQR01419_1.
- 3-Hydroxy-OPC8-CoA <=> H2O + trans-2-Enoyl-OPC8-CoA in the cytosol. rxn07679 (EC 4.2.1.74), encoded by QQR01419_1.
- 3-Hydroxy-OPC6-CoA <=> H2O + trans-2-Enoyl-OPC6-CoA in the cytosol. rxn07683 (EC 4.2.1.74), encoded by QQR01419_1.
- 3-Hydroxy-OPC4-CoA <=> H2O + trans-2-Enoyl-OPC4-CoA in the cytosol. rxn07687 (EC 4.2.1.74), encoded by QQR01419_1.
- H2O + (2E)-5-Methylhexa-2,4-dienoyl-CoA <=> 3-Hydroxy-5-methylhex-4-enoyl-CoA in the cytosol. 3-hydroxy-5-methylhex-4-enoyl-CoA hydro-lyase (EC 4.2.1.17), encoded by QQR01419_1.
- NAD + 3-Hydroxy-5-methylhex-4-enoyl-CoA <=> H+ + NADH + 5-Methyl-3-oxo-4-hexenoyl-CoA in the cytosol. 3-hydroxy-5-methylhex-4-enoyl-CoA:NAD+ oxidoreductase (EC 1.1.1.35), encoded by QQQ98114_1 or QQR01418_1.
- (S)-3-Hydroxyoctadecanoyl-CoA <=> H2O + (2E)-Octadecenoyl-CoA in the cytosol. 3-hydroxyacyl-CoA dehydratase (3-hydroxyoctadecanoyl-CoA) (EC 4.2.1.17), encoded by QQR01419_1.
- NAD + (S)-3-Hydroxyoctadecanoyl-CoA => H+ + NADH + 3-Oxostearoyl-CoA in the cytosol. 3-hydroxyacyl-CoA dehydrogenase (3-oxooctadecanoyl-CoA) (EC 1.1.1.35), encoded by QQQ98114_1 or QQR01418_1.
- CoA + 3-Oxostearoyl-CoA => H+ + Acetyl-CoA + Palmitoyl-CoA in the cytosol. 3-ketoacyl-CoA thiolase (EC 2.3.1.9, 2.3.1.16), encoded by QQQ98115_1.
- H2O + H+ + Methacrylyl-CoA <=> 3-Hydroxyisobutyryl-CoA in the cytosol. Enoyl-CoA hydratase (EC 4.2.1.17), encoded by QQR01419_1.
- NAD + (2R)-3-hydroxy-2-methylpropanoate <=> H+ + NADH + (2S)-2-methyl-3-oxopropanoate in the cytosol. 3-Hydroxy-2-methylpropanoate:NAD+ oxidoreductase (EC 1.1.1.35), encoded by QQQ98114_1 or QQR01418_1.

Subsystem: platensimycin biosynthesis